# TUBA3D
Organism: Homo sapiens

Predicted complexes listed under this subunit:
1. TUBA3D, ATP1A4, P2RY8 [hu.MAP2]
2. TUBA3D, SLC60A2, TCP11L2 [hu.MAP2]
3. TUBA3D, CHRM3, ATP1A4, SLC60A2, P2RY8, TCP11L2, HYCC1, PGAP6, NOCT, ATP1B4 [hu.MAP2]